Pathway: Phenylalanine metabolism - Yinghuangia sp. ASG 101
KEGG pathway yia00360
Organism: Yinghuangia sp. ASG 101 (Prokaryotes > Bacteria > Actinomycetota > Yinghuangia)
The steps and any description are KEGG's general ones. This genome's genes are matched to them by orthology.
Class: Metabolism > Amino acid metabolism

Trans-cinnamate degradation, trans-cinnamate => acetyl-CoA (module M00545, partly present):
1. trans-Cinnamate => cis-3-(3-Carboxyethenyl)-3,5-cyclohexadiene-1,2-diol. trans-Cinnamate + Oxygen + NADH + H+ <=> cis-3-(3-Carboxyethenyl)-3,5-cyclohexadiene-1,2-diol + NAD+ (R06783, EC 1.14.12.19). Catalysed by 3-phenylpropionate/trans-cinnamate dioxygenase ferredoxin reductase component: LO772_04925, LO772_24415; 3-phenylpropionate/trans-cinnamate dioxygenase subunit alpha: LO772_04910; 3-phenylpropionate/trans-cinnamate dioxygenase ferredoxin component: LO772_04900, LO772_20000.
2. cis-3-(3-Carboxyethenyl)-3,5-cyclohexadiene-1,2-diol => trans-2,3-Dihydroxycinnamate. Reaction R06785. No gene is listed for this step.
3. From the substrate of step 1: trans-Cinnamate => trans-3-Hydroxycinnamate. Reaction R06781. No gene is listed for this step.
4. trans-3-Hydroxycinnamate => trans-2,3-Dihydroxycinnamate. trans-3-Hydroxycinnamate + Oxygen + NADH + H+ <=> trans-2,3-Dihydroxycinnamate + H2O + NAD+ (R06787, EC 1.14.13.127). Catalysed by 3-(3-hydroxy-phenyl)propionate hydroxylase: LO772_10185.
5. trans-2,3-Dihydroxycinnamate => 2-Hydroxy-6-ketononatrienedioate. Reaction R06788. No gene is listed for this step.
6. 2-Hydroxy-6-ketononatrienedioate => 2-Hydroxy-2,4-pentadienoate. 2-Hydroxy-6-ketononatrienedioate + H2O <=> 2-Hydroxy-2,4-pentadienoate + Fumarate (R06789, EC 3.7.1.14). Catalysed by 2-hydroxy-6-oxonona-2,4-dienedioate hydrolase: LO772_04895.
7. 2-Hydroxy-2,4-pentadienoate => 4-Hydroxy-2-oxopentanoate. 2-Hydroxy-2,4-pentadienoate + H2O <=> 4-Hydroxy-2-oxopentanoate (R02601, EC 4.2.1.80). Catalysed by 2-keto-4-pentenoate hydratase: LO772_34600.
8. 4-Hydroxy-2-oxopentanoate => Acetaldehyde. Acetaldehyde + Pyruvate <=> 4-Hydroxy-2-oxopentanoate (R00750, EC 4.1.3.39). Catalysed by 4-hydroxy 2-oxovalerate aldolase: dmpG (LO772_34590).
9. Acetaldehyde <=> Acetyl-CoA. Acetaldehyde + CoA + NAD+ <=> Acetyl-CoA + NADH + H+ (R00228, EC 1.2.1.10). Catalysed by acetaldehyde dehydrogenase: LO772_34595.

Phenylacetate degradation, phenylaxetate => acetyl-CoA/succinyl-CoA (module M00878, partly present):
1. Phenylacetic acid => Phenylacetyl-CoA. ATP + Phenylacetic acid + CoA <=> AMP + Diphosphate + Phenylacetyl-CoA (R02539, EC 6.2.1.30). Catalysed by phenylacetate-CoA ligase: LO772_31000, LO772_31275.
2. Phenylacetyl-CoA => 2-(1,2-Epoxy-1,2-dihydrophenyl)acetyl-CoA. Reaction R09838. No gene is listed for this step.
3. 2-(1,2-Epoxy-1,2-dihydrophenyl)acetyl-CoA <=> 2-Oxepin-2(3H)-ylideneacetyl-CoA (R09837, EC 5.3.3.18). Catalysed by 2-(1,2-epoxy-1,2-dihydrophenyl)acetyl-CoA isomerase: LO772_02495, LO772_02685, LO772_20180, LO772_21335, LO772_32385.
4. 2-Oxepin-2(3H)-ylideneacetyl-CoA => 3-Oxo-5,6-dehydrosuberyl-CoA semialdehyde. Reaction R09836. No gene is listed for this step.
5. 3-Oxo-5,6-dehydrosuberyl-CoA semialdehyde => 3-Oxo-5,6-dehydrosuberyl-CoA. Reaction R09820. No gene is listed for this step.
6. 3-Oxo-5,6-dehydrosuberyl-CoA => 5-Carboxy-2-pentenoyl-CoA. 3-Oxo-5,6-dehydrosuberyl-CoA + CoA <=> 5-Carboxy-2-pentenoyl-CoA + Acetyl-CoA (R09839, EC 2.3.1.223). Catalysed by 2-(1,2-epoxy-1,2-dihydrophenyl)acetyl-CoA isomerase: LO772_02495, LO772_02685, LO772_20180, LO772_21335, LO772_32385.
7. 5-Carboxy-2-pentenoyl-CoA => (3S)-3-Hydroxyadipyl-CoA. 5-Carboxy-2-pentenoyl-CoA + H2O <=> (3S)-3-Hydroxyadipyl-CoA (R06942, EC 4.2.1.17). Catalysed by enoyl-CoA hydratase: LO772_02170, LO772_03820, LO772_04445, LO772_11765, LO772_33955.
8. (3S)-3-Hydroxyadipyl-CoA => 3-Oxoadipyl-CoA. (3S)-3-Hydroxyadipyl-CoA + NAD+ <=> 3-Oxoadipyl-CoA + NADH + H+ (R06941, EC 1.1.1.157). Catalysed by 3-hydroxybutyryl-CoA dehydrogenase: LO772_05135, LO772_11940, LO772_12040.
9. 3-Oxoadipyl-CoA => Succinyl-CoA. Reaction R00829. No gene is listed for this step.

Further reactions:
2-Hydroxy-6-oxonona-2,4-diene-1,9-dioate => Succinate + 2-Hydroxy-2,4-pentadienoate. 2-Hydroxy-2,4-pentadienoate + Succinate <=> 2-Hydroxy-6-oxonona-2,4-diene-1,9-dioate + H2O (R02603, EC 3.7.1.14). Catalysed by 2-hydroxy-6-oxonona-2,4-dienedioate hydrolase: LO772_04895.
3-(3-Hydroxyphenyl)propanoic acid => 3-(2,3-Dihydroxyphenyl)propanoate. 3-(3-Hydroxyphenyl)propanoic acid + Oxygen + NADH + H+ <=> 3-(2,3-Dihydroxyphenyl)propanoate + H2O + NAD+ (R06786, EC 1.14.13.127). Catalysed by 3-(3-hydroxy-phenyl)propionate hydroxylase: LO772_10185.
Phenylpropanoate => cis-3-(Carboxy-ethyl)-3,5-cyclo-hexadiene-1,2-diol. Phenylpropanoate + Oxygen + NADH + H+ <=> cis-3-(Carboxy-ethyl)-3,5-cyclo-hexadiene-1,2-diol + NAD+ (R06782, EC 1.14.12.19). Catalysed by 3-phenylpropionate/trans-cinnamate dioxygenase ferredoxin reductase component: LO772_04925, LO772_24415; 3-phenylpropionate/trans-cinnamate dioxygenase subunit alpha: LO772_04910; 3-phenylpropionate/trans-cinnamate dioxygenase ferredoxin component: LO772_04900, LO772_20000.
Phenylpyruvate <=> L-Phenylalanine. L-Phenylalanine + 2-Oxoglutarate <=> Phenylpyruvate + L-Glutamate (R00694, EC 2.6.1.1, 2.6.1.9). Catalysed by aspartate aminotransferase: LO772_14220, LO772_29120; histidinol-phosphate aminotransferase: hisC (LO772_17375), LO772_24805, cobC (LO772_28535).
Phenylpyruvate => 2-Hydroxyphenylacetate. Phenylpyruvate + Oxygen <=> 2-Hydroxyphenylacetate + CO2 (R01372, EC 1.13.11.27). Catalysed by 4-hydroxyphenylpyruvate dioxygenase: hppD (LO772_22015).
2-Phenylacetamide => Phenylacetic acid. 2-Phenylacetamide + H2O <=> Phenylacetic acid + Ammonia (R02540, EC 3.5.1.4). Catalysed by amidase: LO772_05660, LO772_18880.
L-Phenylalanine => 2-Phenylacetamide. L-Phenylalanine + Oxygen <=> 2-Phenylacetamide + CO2 (R00698, EC 1.11.1.21). Catalysed by catalase-peroxidase: katG (LO772_01595), katG (LO772_07805).
Phenethylamine <=> Phenylacetaldehyde. Phenethylamine + Oxygen + H2O <=> Phenylacetaldehyde + Ammonia + Hydrogen peroxide (R02613, EC 1.4.3.4). Catalysed by monoamine oxidase: LO772_03250, LO772_16730.
L-Phenylalanine => L-Tyrosine. Tetrahydrobiopterin + L-Phenylalanine + Oxygen <=> Dihydrobiopterin + L-Tyrosine + H2O (R01795, EC 1.14.16.1). Catalysed by phenylalanine-4-hydroxylase: LO772_23425.
Phenylethyl alcohol <=> Phenylacetaldehyde. Phenylethyl alcohol + NAD+ <=> Phenylacetaldehyde + NADH + H+ (R02611, EC 1.1.1.90). Catalysed by aryl-alcohol dehydrogenase: LO772_35040.
